Pathway: Cysteine and methionine metabolism - Dactylosporangium sp. AC04546
KEGG pathway dact00270
Organism: Dactylosporangium sp. AC04546 (Prokaryotes > Bacteria > Actinomycetota > Dactylosporangium)
Genes are placed on KEGG's reference pathway by orthology. The organism may not use every step.
Only part of this genome's gene assignments is listed here.
Class: Metabolism > Amino acid metabolism

[Methionine degradation (module M00035, partly present)]
(1) L-Methionine => S-Adenosyl-L-methionine. Orthophosphate + Diphosphate + S-Adenosyl-L-methionine <=> ATP + L-Methionine + H2O (R00177, EC 2.5.1.6). Catalysed by S-adenosylmethionine synthetase: metK (KZZ52_48160).
(2) S-Adenosyl-L-methionine => S-Adenosyl-L-homocysteine. Reaction R04858.
(3) S-Adenosyl-L-homocysteine => L-Homocysteine. S-Adenosyl-L-homocysteine + H2O <=> Adenosine + L-Homocysteine (R00192, EC 3.13.2.1). Catalysed by adenosylhomocysteinase: ahcY (KZZ52_29890), ahcY (KZZ52_55155).
(4) L-Serine + L-Homocysteine => L-Cystathionine. Reaction R01290.

[Further reactions]
S-Methyl-5-thio-D-ribose 1-phosphate <=> S-Methyl-5-thio-D-ribulose 1-phosphate (R04420, EC 5.3.1.23). Catalysed by methylthioribose-1-phosphate isomerase: mtnA (KZZ52_15695), mtnA (KZZ52_57915).
S-Methyl-5-thio-D-ribulose 1-phosphate => 2,3-Diketo-5-methylthiopentyl-1-phosphate. S-Methyl-5-thio-D-ribulose 1-phosphate <=> 2,3-Diketo-5-methylthiopentyl-1-phosphate + H2O (R07392, EC 4.2.1.109). Catalysed by methylthioribulose-1-phosphate dehydratase: mtnB (KZZ52_15700).
2,3-Diketo-5-methylthiopentyl-1-phosphate => 1,2-Dihydroxy-5-(methylthio)pent-1-en-3-one. 2,3-Diketo-5-methylthiopentyl-1-phosphate + H2O <=> 1,2-Dihydroxy-5-(methylthio)pent-1-en-3-one + Orthophosphate (R07395, EC 3.1.3.77). Catalysed by enolase-phosphatase E1: mtnC (KZZ52_15710).
L-Homoserine => O-Phospho-L-homoserine. ATP + L-Homoserine <=> ADP + O-Phospho-L-homoserine (R01771, EC 2.7.1.39). Catalysed by homoserine kinase: thrB (KZZ52_06480).
L-Homocysteine => L-Methionine. 5-Methyltetrahydrofolate + L-Homocysteine <=> Tetrahydrofolate + L-Methionine (R00946, EC 2.1.1.13). Catalysed by 5-methyltetrahydrofolate--homocysteine methyltransferase: metH (KZZ52_41260).
L-Homocysteine => L-Methionine. 5-Methyltetrahydropteroyltri-L-glutamate + L-Homocysteine <=> Tetrahydropteroyltri-L-glutamate + L-Methionine (R04405, EC 2.1.1.14). Catalysed by 5-methyltetrahydropteroyltriglutamate--homocysteine methyltransferase: metE (KZZ52_09780).
L-Cystathionine <=> L-Cysteine. L-Cystathionine + H2O <=> L-Cysteine + Ammonia + 2-Oxobutanoate (R01001, EC 4.4.1.1). Catalysed by cystathionine gamma-lyase: KZZ52_44575.
O-Acetyl-L-serine + Hydrogen sulfide => L-Cysteine. O-Acetyl-L-serine + Hydrogen sulfide <=> L-Cysteine + Acetate (R00897, EC 2.5.1.47). Catalysed by cysteine synthase: KZZ52_22420.
(S)-2-Aminobutanoate => gamma-L-Glutamyl-L-2-aminobutyrate. ATP + L-Glutamate + (S)-2-Aminobutanoate <=> ADP + Orthophosphate + gamma-L-Glutamyl-L-2-aminobutyrate (R10993, EC 6.3.2.2). Catalysed by glutamate---cysteine ligase: egtA (KZZ52_19970), KZZ52_25635.
L-Cysteine <=> Pyruvate. L-Cysteine + H2O <=> Hydrogen sulfide + Pyruvate + Ammonia (R00782, EC 4.4.1.1). Catalysed by cystathionine gamma-lyase: KZZ52_44575.
3-Sulfino-L-alanine => 3-Sulfinylpyruvate. 3-Sulfino-L-alanine + 2-Oxoglutarate <=> 3-Sulfinylpyruvate + L-Glutamate (R02619, EC 2.6.1.1). Catalysed by aspartate aminotransferase: KZZ52_31830.
Mercaptopyruvate => Pyruvate. Mercaptopyruvate + Thioredoxin <=> Hydrogen sulfide + Pyruvate + Thioredoxin disulfide (R03105, EC 2.8.1.2). Catalysed by thiosulfate/3-mercaptopyruvate sulfurtransferase: KZZ52_08385.
L-Cysteine <=> Mercaptopyruvate. L-Cysteine + 2-Oxoglutarate <=> Mercaptopyruvate + Glutamate (R00896, EC 2.6.1.1). Catalysed by aspartate aminotransferase: KZZ52_31830.
L-Cysteate <=> 3-Sulfopyruvate. L-Cysteate + 2-Oxoglutarate <=> 3-Sulfopyruvate + L-Glutamate (R02433, EC 2.6.1.1). Catalysed by aspartate aminotransferase: KZZ52_31830.
L-Cystine => Thiocysteine. L-Cystine + H2O <=> Pyruvate + Ammonia + Thiocysteine (R02408, EC 4.4.1.1). Catalysed by cystathionine gamma-lyase: KZZ52_44575.
O-Phospho-L-serine <=> 3-Phosphonooxypyruvate. O-Phospho-L-serine + 2-Oxoglutarate <=> 3-Phosphonooxypyruvate + L-Glutamate (R04173, EC 2.6.1.52). Catalysed by phosphoserine aminotransferase: serC (KZZ52_57675).
O-Phospho-L-serine => L-Cysteine. O-Phospho-L-serine + Hydrogen sulfide <=> L-Cysteine + Orthophosphate (R07274, EC 2.5.1.47). Catalysed by cysteine synthase: KZZ52_22420.
